# Aminobenzoate degradation - Vibrio breoganii
KEGG pathway vbr00627
Organism: Vibrio breoganii (Prokaryotes > Bacteria > other Gammaproteobacteria > Vibrio)
Projected from a reference pathway through KEGG orthologs, so not all of it need apply to this organism.
Class: Metabolism > Xenobiotics biodegradation and metabolism

## Reactions
- Benzoyl phosphate => Benzoate. Benzoyl phosphate + H2O <=> Benzoate + Orthophosphate (R01421, EC 3.6.1.7). Catalysed by acylphosphatase: A6E01_06750.
- Phenol => 4-Hydroxybenzoate. 4-Hydroxybenzoate <=> Phenol + CO2 (R01238, EC 4.1.1.61). Catalysed by flavin prenyltransferase: A6E01_01485.
- Benzonitrile => Benzoate. Benzonitrile + 2 H2O <=> Benzoate + Ammonia (R05591, EC 3.5.5.1). Catalysed by nitrilase: A6E01_05890, A6E01_14295.
- Benzamide => Benzoate. Benzamide + H2O <=> Benzoate + Ammonia (R05590, EC 3.5.1.4). Catalysed by amidase: A6E01_17800.
